A KEGG organism pathway
Organism: Corynebacterium atypicum (Prokaryotes > Bacteria > Actinomycetota > Corynebacterium)
The steps and any description are KEGG's general ones. This genome's genes are matched to them by orthology.

[Genes]
* CATYP_03845: ribonuclease III [K03685; EC 3.1.26.3]
* CATYP_08355: oligoribonuclease [K13288; EC 3.1.-.-]

The pathway described above: Ribosome biogenesis in eukaryotes - Corynebacterium atypicum
KEGG pathway cax03008
Class: Genetic Information Processing > Translation
